FAD biosynthesis in Candidatus Thiothrix singaporensis

Class: Cofactor biosynthesis. Proteins placed by automatic annotation (unreviewed entries).

Sub-pathway: FAD from FMN
Step 1 of 1: FAD synthase (EC 2.7.7.2); riboflavin kinase (EC 2.7.1.26). Genes: ribF (HZT40_18695, A0A7L6AWB2)
  FMN + ATP + H(+) = FAD + diphosphate [RHEA:17237]
  riboflavin + ATP = FMN + ADP + H(+) [RHEA:14357]
